MapMan bin: Protein homeostasis > autophagy > phagophore expansion > ATG8-phosphatidylethanolamine conjugation system
Species: Brassica oleracea
Database: MapMan bin assignment (PLAZA 5.0)
Identifier: 19.3.3.4
Parent bin: Protein homeostasis > autophagy > phagophore expansion
Child terms with annotated genes: Protein homeostasis > autophagy > phagophore expansion > ATG8-phosphatidylethanolamine conjugation system > ubiquitin-fold protein (ATG8) (17); Protein homeostasis > autophagy > phagophore expansion > ATG8-phosphatidylethanolamine conjugation system > ATG8-maturation peptidase (ATG4) (3); Protein homeostasis > autophagy > phagophore expansion > ATG8-phosphatidylethanolamine conjugation system > ATG8-conjugation E2 protein (ATG3) (2)

Protein homeostasis > autophagy > phagophore expansion > ATG8-phosphatidylethanolamine conjugation system > ubiquitin-fold protein (ATG8) (17):
- BolC3t17827H
- BolC7t45320H
- BolC1t02566H
- BolC3t16495H
- BolC7t45652H
- BolC9t56156H
- BolC4t24348H
- BolC3t15338H
- BolC2t10043H
- BolC1t01568H
- BolC6t37653H
- BolC8t48378H
- BolC3t20669H
- BolC5t33831H
- BolC4t28649H
- BolC3t20560H
- BolC5t34739H

Protein homeostasis > autophagy > phagophore expansion > ATG8-phosphatidylethanolamine conjugation system > ATG8-maturation peptidase (ATG4) (3):
- BolC4t22136H
- BolC8t51099H
- BolC4t24846H

Protein homeostasis > autophagy > phagophore expansion > ATG8-phosphatidylethanolamine conjugation system > ATG8-conjugation E2 protein (ATG3) (2):
BolC2t06285H BolC7t45044H
